7,8-dihydroneopterin triphosphate biosynthesis in Pseudo-nitzschia multistriata

Class: Cofactor biosynthesis. Proteins placed by automatic annotation (unreviewed entries).

Sub-pathway: 7,8-dihydroneopterin triphosphate from GTP
Step 1 of 1: GTP cyclohydrolase I (EC 3.5.4.16). Genes: PSNMU_V1.4_AUG-EV-PASAV3_0013890 (A0A448YXU5)
  GTP + H2O = 7,8-dihydroneopterin 3'-triphosphate + formate + H(+) [RHEA:17473]
